Pathway: Efferocytosis - Miscanthus floridulus
KEGG pathway mflo04148
Organism: Miscanthus floridulus (Eukaryotes > Plants > Monocots > Grass family)
Genes are placed on KEGG's reference pathway by orthology. The organism may not use every step.
Class: Cellular Processes > Transport and catabolism

## Interactions and regulation (reference wiring, genes placed by orthology)
- 136449834 [DRS2] group (136449834 [DRS2], 136455940 [DRS2], 136526058 [DRS2], 136532157 [DRS2], 136537255 [DRS2], 136545434 [DRS2]) binds 136450329 [TMEM30]/136475813 [TMEM30].
- 136449834 [DRS2] group changes state to Phosphatidylserine.
- 136546935 [RAB5A]/136552815 [RAB5A] binds 136466519 [VPS8]/136494764 [VPS11]/136450262 [VPS16].
- S-Adenosyl-L-methionine activates 136511704 [DNMT3]/136511904 [DNMT3]/136514989 [DNMT3].
- 136511704 [DNMT3]/136511904 [DNMT3]/136514989 [DNMT3] indirectly inhibits 136466098 [DUSP2S] group (136466098 [DUSP2S], 136520769 [DUSP2S], 136520872 [DUSP2S], 136527831 [DUSP2S], 136528483 [DUSP2S]).
- 136449790 [PQLC2] changes state to L-Arginine.
- 136494764 [VPS11]/136450262 [VPS16]/136519740 [VPS39] binds 136449373 [RAB7A] group (136449373 [RAB7A], 136452788 [RAB7A], 136452804 [RAB7A], 136458866 [RAB7A], 136511658 [RAB7A], 136511668 [RAB7A], 136516950 [RAB7A], 136518710 [RAB7A]).

## Genes
- 136463408: cytochrome b-c1 complex subunit Rieske, mitochondrial-like [K00411; EC 7.1.1.8]
- 136463412: cytochrome b-c1 complex subunit Rieske, mitochondrial-like [K00411; EC 7.1.1.8]
- 136494844: cytochrome b-c1 complex subunit Rieske, mitochondrial [K00411; EC 7.1.1.8]
- 136497690: cytochrome b-c1 complex subunit Rieske, mitochondrial-like [K00411; EC 7.1.1.8]
- 136494782: triacylglycerol lipase 2 [K01052; EC 3.1.1.13]
- 136495261: triacylglycerol lipase 2-like [K01052; EC 3.1.1.13]
- 136522869: triacylglycerol lipase 2-like [K01052; EC 3.1.1.13]
- 136529145: triacylglycerol lipase 2-like [K01052; EC 3.1.1.13]
- 136529181: triacylglycerol lipase 2-like [K01052; EC 3.1.1.13]
- 136541758: triacylglycerol lipase 1-like [K01052; EC 3.1.1.13]
- 136549689: triacylglycerol lipase 1-like isoform X1 [K01052; EC 3.1.1.13]
- 136492930: arginase 1, mitochondrial-like [K01476; EC 3.5.3.1]
- 136495208: arginase 1, mitochondrial [K01476; EC 3.5.3.1]
- 136485241: ornithine decarboxylase, chloroplastic-like [K01581; EC 4.1.1.17]
- 136546675: ornithine decarboxylase 1A, chloroplastic-like [K01581; EC 4.1.1.17]
- 136546678: ornithine decarboxylase 1A, chloroplastic-like [K01581; EC 4.1.1.17]
- 136546680: ornithine decarboxylase 1B, chloroplastic-like [K01581; EC 4.1.1.17]
- 136548862: ornithine decarboxylase 1B, chloroplastic-like [K01581; EC 4.1.1.17]
- 136450384: mitogen-activated protein kinase kinase 1-like [K04368; EC 2.7.12.2]
- 136517166: mitogen-activated protein kinase kinase 1 [K04368; EC 2.7.12.2]
- 136533930: mitogen-activated protein kinase kinase 1-like [K04368; EC 2.7.12.2]
- 136468095: rac-like GTP-binding protein 5 [K04392]
- 136475559: rac-like GTP-binding protein 6 [K04392]
- 136515582: rac-like GTP-binding protein 1 [K04392]
- 136466098: protein-tyrosine-phosphatase IBR5-like [K04459; EC 3.1.3.16, 3.1.3.48]
- 136520769: protein-tyrosine-phosphatase IBR5-like [K04459; EC 3.1.3.16, 3.1.3.48]
- 136520872: protein-tyrosine-phosphatase IBR5-like [K04459; EC 3.1.3.16, 3.1.3.48]
- 136527831: protein-tyrosine-phosphatase IBR5-like [K04459; EC 3.1.3.16, 3.1.3.48]
- 136528483: protein-tyrosine-phosphatase IBR5-like [K04459; EC 3.1.3.16, 3.1.3.48]
- 136450539: sphingosine kinase 2-like [K04718; EC 2.7.1.91]
- 136450627: sphingosine kinase 2-like [K04718; EC 2.7.1.91]
- 136546977: sphingosine kinase 1-like [K04718; EC 2.7.1.91]
- 136552550: sphingosine kinase 2-like isoform X1 [K04718; EC 2.7.1.91]
- 136454288: calcium-transporting ATPase 3, endoplasmic reticulum-type-like isoform X1 [K05853; EC 7.2.2.10]
- 136456022: calcium-transporting ATPase 3, endoplasmic reticulum-type-like [K05853; EC 7.2.2.10]
- 136546935: ras-related protein Rab5A-like [K07887]
- 136552815: ras-related protein RABF1-like [K07887]
- 136449373: ras-related protein Rab7 [K07897; EC 3.6.5.2]
- 136452788: ras-related protein Rab7-like [K07897; EC 3.6.5.2]
- 136452804: ras-related protein Rab7-like [K07897; EC 3.6.5.2]
- 136458866: ras-related protein Rab7-like [K07897; EC 3.6.5.2]
- 136511658: ras-related protein Rab7 [K07897; EC 3.6.5.2]
- 136511668: ras-related protein Rab7-like [K07897; EC 3.6.5.2]
- 136516950: ras-related protein Rab7-like isoform X1 [K07897; EC 3.6.5.2]
- 136518710: ras-related protein Rab7-like [K07897; EC 3.6.5.2]
- 136501804: calreticulin-like [K08057]
- 136501894: calreticulin-like [K08057]
- 136449834: phospholipid-transporting ATPase 1-like [K14802; EC 7.6.2.1]
- 136455940: phospholipid-transporting ATPase 1-like [K14802; EC 7.6.2.1]
- 136526058: phospholipid-transporting ATPase 3-like isoform X1 [K14802; EC 7.6.2.1]
- 136532157: phospholipid-transporting ATPase 1-like isoform X1 [K14802; EC 7.6.2.1]
- 136537255: phospholipid-transporting ATPase 3-like isoform X1 [K14802; EC 7.6.2.1]
- 136545434: phospholipid-transporting ATPase 1-like isoform X1 [K14802; EC 7.6.2.1]
- 136511704: PWWP domain-containing protein 1-like isoform X1 [K17398; EC 2.1.1.37]
- 136511904: PWWP domain-containing protein 1-like isoform X1 [K17398; EC 2.1.1.37]
- 136514989: PWWP domain-containing protein 1-like [K17398; EC 2.1.1.37]
- 136466519: uncharacterized protein isoform X1 [K20178]
- 136494764: vacuolar protein-sorting-associated protein 11 homolog [K20179]
- 136450262: protein VACUOLELESS1-like [K20180]
- 136519740: vacuolar sorting protein 39-like isoform X1 [K20183]
- 136449790: solute carrier family 66 (lysosomal lysine-arginine transporter), member 1 [K23678]
- 136450329: ALA-interacting subunit 1-like [K26935]
- 136475813: ALA-interacting subunit 3-like [K26935]
